One subsystem of AGORA2 Bacteroides dorei CL02T00C15, a genome-scale metabolic model of Bacteroides dorei CL02T00C15, version 2.01: 5 reactions and 9 genes.

1. Alanyl Aminopeptidase (Cys-Gly), EC 3.4.11.1, 3.4.11.2, 3.4.11.23, 3.4.13.-, 3.4.13.18
   L-cysteinylglycine + H2O → L-cysteine + Glycine  (cytosol)
   Genes: (HMPREF1063_RS09450 or HMPREF1063_RS07200) or HMPREF1063_RS11940 or (HMPREF1063_RS19350 or HMPREF1063_RS21780) or HMPREF1063_RS18785 or HMPREF1063_RS18785

2. Gamma-glutamyltransferase, EC 2.3.2.2
   L-cysteinylglycine + L-glutamate → Reduced glutathione + H2O  (cytosol)

3. Glutathione: 15-HPETE oxidoreductase
   15(S)-HPETE(1-) + 2 Reduced glutathione ⇌ Oxidized glutathione + H2O + (15S)-15-Hydroxy-5,8,11-cis-13-trans-eicosatetraenoate  (cytosol)
   Genes: GKD17_RS12310

4. Glutathione Peroxidase, EC 1.11.1.9
   2 Reduced glutathione + Hydrogen peroxide → Oxidized glutathione + 2 H2O  (cytosol)
   Genes: GKD17_RS12310 or GKD17_RS12310

5. trypanothione:hydroperoxide oxidoreductase
   N1,N8-Bis(glutathionyl)spermidine + Hydroperoxide ⇌ H2O + ROH + Trypanothione disulfide  (cytosol)
   Genes: ahpC or bcp

Subsystem: Glutathione metabolism